EMBL GEMs Alkaliphilus metalliredigens QYMF: Citric Acid Cycle
Organism: Alkaliphilus metalliredigens QYMF
7 reactions and 10 genes.
The model file names no subsystems; reactions are grouped by the subsystem or pathway that their identifiers have in BiGG, VMH, KEGG or MetaCyc, so a group may be only a fragment of its pathway.

1. Aconitase, EC 4.2.1.3
   Citrate <=> Isocitrate  (cytosol)
   Genes: WP_012062563.1

2. Aconitase (half-reaction B, Isocitrate hydro-lyase), EC 4.2.1.3
   Cis-Aconitate + H2O <=> Isocitrate  (cytosol)
   Genes: WP_012062563.1

3. Aconitase (half-reaction A, Citrate hydro-lyase), EC 4.2.1.3
   Citrate <=> Cis-Aconitate + H2O  (cytosol)
   Genes: WP_012062563.1

4. Citrate lyase, EC 4.1.3.6
   Citrate => Acetate + Oxaloacetate  (cytosol)
   Genes: (WP_012064500.1 and WP_012064501.1 and WP_012064502.1) or (WP_012064501.1 and WP_012064502.1 and WP_041721755.1)

5. Malate dehydrogenase, EC 1.1.1.37
   L-Malate + NAD+ <=> H+ + NADH + Oxaloacetate  (cytosol)
   Genes: WP_012063328.1

6. Fumarase, EC 4.2.1.2
   Fumarate + H2O <=> L-Malate  (cytosol)
   Genes: WP_012064503.1 and WP_012064504.1

7. Succinyl-CoA synthetase (ADP-forming), EC 6.2.1.5
   ATP + CoA + Succinate <=> ADP + Phosphate + Succinyl-CoA  (cytosol)
   Genes: WP_011971619.1 and WP_011971620.1